Organism: Sorghum bicolor
Source: PlantRegMap
Method: promoter scan with the factor's binding motif, no further support

Genes with the motif in their promoter (603):
Sobic.002G083100 Sobic.002G354000 Sobic.009G105050 Sobic.004G255400 Sobic.009G092850 Sobic.002G371500 Sobic.005G194300 Sobic.004G013600 Sobic.001G254800 Sobic.001G200900 Sobic.008G184400 Sobic.004G242200 Sobic.006G094800 Sobic.005G215200 Sobic.009G198500 Sobic.010G154400 Sobic.005G116500 Sobic.006G225100 Sobic.008G027900 Sobic.005G145201 Sobic.002G099300 Sobic.010G005000 Sobic.004G115350 Sobic.005G205200 Sobic.008G103066
Sobic.006G059000 Sobic.002G224700 Sobic.002G298500 Sobic.009G132700 Sobic.002G327700 Sobic.003G269500 Sobic.006G104100 Sobic.004G254900 Sobic.001G362001 Sobic.001G390300 Sobic.001G535600 Sobic.003G328900 Sobic.001G063000 Sobic.006G249400 Sobic.002G355300 Sobic.010G276900 Sobic.010G014700 Sobic.006G030400 Sobic.010G044700 Sobic.004G074900 Sobic.005G023600 Sobic.001G045000 Sobic.010G069800 Sobic.010G087100 Sobic.003G416000
Sobic.004G189400 Sobic.008G050700 Sobic.009G098601 Sobic.005G208100 Sobic.003G001300 Sobic.008G188300 Sobic.010G055100 Sobic.003G096950 Sobic.005G021950 Sobic.007G103350 Sobic.006G030700 Sobic.010G128900 Sobic.005G004600 Sobic.004G332400 Sobic.004G094600 Sobic.001G013800 Sobic.001G004550 Sobic.007G083300 Sobic.003G418600 Sobic.005G092900 Sobic.006G193801 Sobic.009G018100 Sobic.003G438600 Sobic.007G070000 Sobic.006G207900
Sobic.002G264900 Sobic.006G157500 Sobic.009G040000 Sobic.001G173300 Sobic.007G083900 Sobic.010G185500 Sobic.004G212600 Sobic.008G136900 Sobic.001G343601 Sobic.002G375800 Sobic.004G272000 Sobic.001G127700 Sobic.007G097900 Sobic.002G110000 Sobic.007G040600 Sobic.001G530000 Sobic.006G185150 Sobic.010G134300 Sobic.003G176000 Sobic.001G129000 Sobic.009G154600 Sobic.010G219700 Sobic.004G157550 Sobic.001G339600 Sobic.007G191100
Sobic.001G044000 Sobic.002G366100 Sobic.007G224000 Sobic.004G083700 Sobic.002G021132 Sobic.002G140600 Sobic.009G259400 Sobic.003G144950 Sobic.002G111300 Sobic.004G287900 Sobic.005G190900 Sobic.005G124100 Sobic.008G029900 Sobic.010G069000 Sobic.009G045500 Sobic.003G390800 Sobic.006G241600 Sobic.010G087900 Sobic.008G162000 Sobic.001G369200 Sobic.003G412200 Sobic.003G135600 Sobic.004G176100 Sobic.005G112400 Sobic.002G313800
Sobic.002G126800 Sobic.002G229500 Sobic.001G019100 Sobic.006G080900 Sobic.002G298700 Sobic.001G470700 Sobic.002G227800 Sobic.005G229300 Sobic.003G349200 Sobic.002G167000 Sobic.003G220700 Sobic.001G196300 Sobic.005G047100 Sobic.001G502600 Sobic.003G199650 Sobic.003G020300 Sobic.002G146000 Sobic.004G294900 Sobic.004G215100 Sobic.003G318900 Sobic.009G069100 Sobic.010G256800 Sobic.008G100950 Sobic.004G215800 Sobic.005G175900
Sobic.007G110400 Sobic.007G110366 Sobic.009G078401 Sobic.002G278900 Sobic.010G131700 Sobic.003G254700 Sobic.004G254700 Sobic.006G113600 Sobic.010G034600 Sobic.006G215050 Sobic.004G298700 Sobic.007G160200 Sobic.007G118500 Sobic.007G097300 Sobic.006G036632 Sobic.002G072400 Sobic.005G005400 Sobic.008G054200 Sobic.009G133300 Sobic.001G364200 Sobic.003G319850 Sobic.004G084200 Sobic.002G418500 Sobic.006G030600 Sobic.007G163500
Sobic.010G276700 Sobic.010G222100 Sobic.009G077300 Sobic.010G138400 Sobic.002G166400 Sobic.007G210100 Sobic.008G137600 Sobic.002G327000 Sobic.006G035700 Sobic.003G183100 Sobic.007G075600 Sobic.001G370300 Sobic.002G281000 Sobic.005G137400 Sobic.005G043400 Sobic.003G258800 Sobic.002G064800 Sobic.005G061900 Sobic.003G069300 Sobic.003G404000 Sobic.010G020100 Sobic.003G310000 Sobic.001G062700 Sobic.002G355700 Sobic.005G216600
Sobic.005G101900 Sobic.002G300000 Sobic.008G131550 Sobic.010G179600 Sobic.002G344500 Sobic.007G133850 Sobic.009G067450 Sobic.010G163400 Sobic.010G028501 Sobic.007G071800 Sobic.004G341300 Sobic.007G227600 Sobic.003G135101 Sobic.007G186800 Sobic.005G088700 Sobic.007G030501 Sobic.001G334700 Sobic.004G018000 Sobic.009G158900 Sobic.002G054901 Sobic.004G085900 Sobic.001G071250 Sobic.003G187200 Sobic.001G048600 Sobic.010G185250
Sobic.003G228900 Sobic.001G411300 Sobic.001G497000 Sobic.001G140900 Sobic.003G075200 Sobic.008G074300 Sobic.006G265500 Sobic.005G206700 Sobic.009G053101 Sobic.001G261565 Sobic.007G155000 Sobic.005G077001 Sobic.003G378600 Sobic.009G085500 Sobic.003G095900 Sobic.005G157000 Sobic.010G039100 Sobic.002G347300 Sobic.005G208500 Sobic.003G252750 Sobic.003G443100 Sobic.006G043750 Sobic.010G043100 Sobic.005G012100 Sobic.002G135500
Sobic.004G019600 Sobic.002G019900 Sobic.004G188100 Sobic.003G180200 Sobic.002G293100 Sobic.002G031200 Sobic.006G127200 Sobic.008G127100 Sobic.002G356000 Sobic.002G024650 Sobic.006G054200 Sobic.007G172900 Sobic.007G141460 Sobic.004G254100 Sobic.002G235900 Sobic.010G264700 Sobic.001G052900 Sobic.002G134600 Sobic.006G170200 Sobic.002G300600 Sobic.004G213400 Sobic.003G072400 Sobic.006G265300 Sobic.006G179300 Sobic.003G133600
Sobic.010G170300 Sobic.009G064766 Sobic.006G233900 Sobic.008G018100 Sobic.004G321900 Sobic.003G153600 Sobic.010G033400 Sobic.006G251900 Sobic.004G128100 Sobic.005G029500 Sobic.002G040400 Sobic.007G135700 Sobic.002G211000 Sobic.006G092400 Sobic.001G434000 Sobic.002G116500 Sobic.001G016700 Sobic.010G037500 Sobic.006G062600 Sobic.004G003900 Sobic.009G159800 Sobic.010G173550 Sobic.009G061100 Sobic.010G046801 Sobic.001G486100
Sobic.001G349000 Sobic.008G093300 Sobic.008G073400 Sobic.001G110150 Sobic.004G102700 Sobic.001G051700 Sobic.002G094800 Sobic.009G119100 Sobic.004G025800 Sobic.003G096000 Sobic.001G363400 Sobic.003G305800 Sobic.010G111750 Sobic.008G166800 Sobic.008G066800 Sobic.002G300700 Sobic.001G501500 Sobic.010G034800 Sobic.008G049100 Sobic.002G218700 Sobic.010G085200 Sobic.009G082050 Sobic.006G088900 Sobic.002G314000 Sobic.009G232100
Sobic.002G405400 Sobic.003G432500 Sobic.004G084900 Sobic.005G178400 Sobic.003G340200 Sobic.004G126000 Sobic.006G082250 Sobic.006G131800 Sobic.008G029300 Sobic.003G383700 Sobic.005G184050 Sobic.007G170300 Sobic.008G070900 Sobic.001G252600 Sobic.002G310900 Sobic.010G046900 Sobic.002G404600 Sobic.004G030501 Sobic.003G372400 Sobic.005G124200 Sobic.007G042200 Sobic.003G392350 Sobic.009G068500 Sobic.010G230300 Sobic.008G078100
Sobic.001G261513 Sobic.009G214500 Sobic.001G443300 Sobic.004G217300 Sobic.008G012400 Sobic.001G365000 Sobic.005G135400 Sobic.006G178100 Sobic.004G070000 Sobic.005G077750 Sobic.007G084200 Sobic.008G086200 Sobic.007G039200 Sobic.003G314900 Sobic.005G222400 Sobic.008G075700 Sobic.002G285800 Sobic.003G157800 Sobic.005G076000 Sobic.002G382200 Sobic.006G255000 Sobic.005G058700 Sobic.001G413900 Sobic.004G020100 Sobic.008G118500
Sobic.010G120600 Sobic.001G515350 Sobic.001G251100 Sobic.006G009300 Sobic.001G041900 Sobic.005G181100 Sobic.001G413700 Sobic.001G082500 Sobic.003G250160 Sobic.001G244200 Sobic.001G463700 Sobic.001G288100 Sobic.003G174450 Sobic.006G036201 Sobic.001G226200 Sobic.008G057800 Sobic.003G018600 Sobic.008G052700 Sobic.007G069750 Sobic.003G059000 Sobic.006G110600 Sobic.001G500800 Sobic.009G100300 Sobic.003G230800 Sobic.001G517600
Sobic.006G091000 Sobic.005G021800 Sobic.009G136900 Sobic.003G042600 Sobic.004G169966 Sobic.002G029300 Sobic.004G065600 Sobic.007G045100 Sobic.001G272466 Sobic.006G208100 Sobic.004G191901 Sobic.002G368200 Sobic.001G392400 Sobic.001G384900 Sobic.008G074800 Sobic.005G189900 Sobic.008G079200 Sobic.006G224100 Sobic.002G051500 Sobic.002G136900 Sobic.004G161301 Sobic.004G227100 Sobic.010G112600 Sobic.004G275600 Sobic.002G021900
Sobic.003G206700 Sobic.006G275401 Sobic.005G179900 Sobic.001G363100 Sobic.005G225100 Sobic.009G165200 Sobic.001G044300 Sobic.003G032301 Sobic.003G057500 Sobic.002G171500 Sobic.004G228000 Sobic.006G073001 Sobic.002G172500 Sobic.008G036800 Sobic.003G036800 Sobic.003G333300 Sobic.005G005300 Sobic.006G197300 Sobic.004G329600 Sobic.005G007700 Sobic.002G094500 Sobic.002G110200 Sobic.001G444600 Sobic.001G228500 Sobic.010G078600
Sobic.006G197500 Sobic.002G297300 Sobic.009G034000 Sobic.003G408600 Sobic.004G274200 Sobic.003G146600 Sobic.009G001800 Sobic.001G203650 Sobic.009G242400 Sobic.007G159200 Sobic.009G201400 Sobic.006G166800 Sobic.002G154400 Sobic.008G003200 Sobic.008G175501 Sobic.008G080900 Sobic.006G008400 Sobic.002G272800 Sobic.003G027500 Sobic.006G203100 Sobic.001G063800 Sobic.003G212400 Sobic.001G364300 Sobic.006G112100 Sobic.007G227100
Sobic.006G072900 Sobic.006G023900 Sobic.003G359400 Sobic.010G140800 Sobic.007G040200 Sobic.008G174850 Sobic.008G147800 Sobic.010G175200 Sobic.005G183200 Sobic.003G255900 Sobic.001G355500 Sobic.007G201700 Sobic.006G017500 Sobic.002G050100 Sobic.010G076800 Sobic.010G174100 Sobic.001G139100 Sobic.006G241500 Sobic.010G256300 Sobic.002G305900 Sobic.003G323400 Sobic.009G125500 Sobic.002G117300 Sobic.006G129100 Sobic.003G041300
Sobic.004G022850 Sobic.002G110100 Sobic.001G220300 Sobic.002G297500 Sobic.001G006101 Sobic.004G068750 Sobic.002G393700 Sobic.001G449700 Sobic.002G109400 Sobic.001G135700 Sobic.003G032700 Sobic.004G029601 Sobic.006G096800 Sobic.004G129400 Sobic.005G078500 Sobic.003G082950 Sobic.006G240500 Sobic.008G190600 Sobic.001G183000 Sobic.002G390100 Sobic.002G352900 Sobic.008G033100 Sobic.006G243200 Sobic.010G104600 Sobic.001G168100
Sobic.010G227000 Sobic.001G221300 Sobic.010G103000 Sobic.008G160600 Sobic.002G160800 Sobic.002G256250 Sobic.004G242800 Sobic.010G238400 Sobic.002G343100 Sobic.003G049000 Sobic.010G130000 Sobic.006G118000 Sobic.004G172700 Sobic.005G179700 Sobic.007G113400 Sobic.009G227000 Sobic.005G122500 Sobic.009G068800 Sobic.009G066100 Sobic.005G114000 Sobic.005G132200 Sobic.003G089400 Sobic.004G133900 Sobic.001G445400 Sobic.003G311600
Sobic.005G078132 Sobic.008G163200 Sobic.003G252300 Sobic.006G148000 Sobic.001G415400 Sobic.007G091900 Sobic.007G186900 Sobic.007G029000 Sobic.003G441601 Sobic.004G287700 Sobic.010G096700 Sobic.002G036900 Sobic.003G124000 Sobic.006G180900 Sobic.008G149900 Sobic.004G262400 Sobic.009G085051 Sobic.002G318600 Sobic.001G183900 Sobic.002G203401 Sobic.002G430400 Sobic.004G257900 Sobic.008G184000 Sobic.003G412600 Sobic.006G231400
Sobic.004G247300 Sobic.003G167566 Sobic.003G216600 Sobic.001G386000 Sobic.004G179200 Sobic.001G124200 Sobic.005G208700 Sobic.001G038000 Sobic.005G175500 Sobic.002G148350 Sobic.001G003300 Sobic.008G118600 Sobic.001G088450 Sobic.010G044800 Sobic.002G305750 Sobic.009G072550 Sobic.004G218700 Sobic.004G315500 Sobic.004G002800 Sobic.004G254600 Sobic.009G024900 Sobic.005G035600 Sobic.008G074200 Sobic.001G158500 Sobic.007G042100
Sobic.001G096700 Sobic.008G088884 Sobic.001G111500

Regulon: Sobic.010G215700 targets
